A KEGG organism pathway
Organism: Cedecea davisae (Prokaryotes > Bacteria > Enterobacteria > Cedecea)
The steps and any description are KEGG's general ones. This genome's genes are matched to them by orthology.
Only part of this genome's gene assignments is listed here.

Reactions
* L-Tyrosine <=> 3-(4-Hydroxyphenyl)pyruvate. L-Tyrosine + 2-Oxoglutarate <=> 3-(4-Hydroxyphenyl)pyruvate + L-Glutamate (R00734, EC 2.6.1.1, 2.6.1.9). Catalysed by aspartate aminotransferase: ACG1VR_15635; histidinol-phosphate aminotransferase: hisC (ACG1VR_07910).
* Tyramine => 4-Hydroxyphenylacetaldehyde. Tyramine + H2O + Oxygen <=> 4-Hydroxyphenylacetaldehyde + Ammonia + Hydrogen peroxide (R02382, EC 1.4.3.21). Catalysed by primary-amine oxidase: tynA (ACG1VR_11035).
* Dopamine => 3,4-Dihydroxyphenylacetaldehyde. Dopamine + H2O + Oxygen <=> 3,4-Dihydroxyphenylacetaldehyde + Ammonia + Hydrogen peroxide (R04300, EC 1.4.3.21). Catalysed by primary-amine oxidase: tynA.
* 3,4-Dihydroxyphenylethyleneglycol <=> 3,4-Dihydroxymandelaldehyde. 3,4-Dihydroxyphenylethyleneglycol + NAD+ <=> 3,4-Dihydroxymandelaldehyde + NADH + H+ (R04880, EC 1.1.1.1). Catalysed by acetaldehyde dehydrogenase / alcohol dehydrogenase: adhE (ACG1VR_10260).

This pathway is Tyrosine metabolism - Cedecea davisae.
KEGG pathway cdav00350
Class: Metabolism > Amino acid metabolism
